Polypeptide chain elongation in Anaerosphaera multitolerans

Class: Protein biosynthesis. Proteins placed by automatic annotation (unreviewed entries).

Other members. Genes: efp (EF514_05080, A0A437S7C6)
